Pathway: Terpenoid backbone biosynthesis - Spiroplasma monobiae
KEGG pathway smoo00900
Organism: Spiroplasma monobiae (Prokaryotes > Bacteria > Mycoplasmatota > Spiroplasma)
Projected from a reference pathway through KEGG orthologs, so not all of it need apply to this organism.
Only part of this genome's gene assignments is listed here.
Class: Metabolism > Metabolism of terpenoids and polyketides

[C5 isoprenoid biosynthesis, non-mevalonate pathway (module M00096, partly present)]
(1) D-Glyceraldehyde 3-phosphate + Pyruvate <=> 1-Deoxy-D-xylulose 5-phosphate. Pyruvate + D-Glyceraldehyde 3-phosphate <=> 1-Deoxy-D-xylulose 5-phosphate + CO2 (R05636, EC 2.2.1.7). Catalysed by 1-deoxy-D-xylulose-5-phosphate synthase: dxs (SMONO_v1c04290).
(2) 1-Deoxy-D-xylulose 5-phosphate => 2-C-Methyl-D-erythritol 4-phosphate. 2-C-Methyl-D-erythritol 4-phosphate + NADP+ <=> 1-Deoxy-D-xylulose 5-phosphate + NADPH + H+ (R05688, EC 1.1.1.267). Catalysed by 1-deoxy-D-xylulose-5-phosphate reductoisomerase: dxr (SMONO_v1c05630).
(3) 2-C-Methyl-D-erythritol 4-phosphate => 4-(Cytidine 5'-diphospho)-2-C-methyl-D-erythritol. 2-C-Methyl-D-erythritol 4-phosphate + CTP <=> 4-(Cytidine 5'-diphospho)-2-C-methyl-D-erythritol + Diphosphate (R05633, EC 2.7.7.60). Catalysed by 2-C-methyl-D-erythritol 4-phosphate cytidylyltransferase: ispD (SMONO_v1c00200).
(4) 4-(Cytidine 5'-diphospho)-2-C-methyl-D-erythritol => 2-Phospho-4-(cytidine 5'-diphospho)-2-C-methyl-D-erythritol. 4-(Cytidine 5'-diphospho)-2-C-methyl-D-erythritol + ATP <=> 2-Phospho-4-(cytidine 5'-diphospho)-2-C-methyl-D-erythritol + ADP (R05634, EC 2.7.1.148). Catalysed by 4-diphosphocytidyl-2-C-methyl-D-erythritol kinase: ispE (SMONO_v1c08020).
(5) 2-Phospho-4-(cytidine 5'-diphospho)-2-C-methyl-D-erythritol => 2-C-Methyl-D-erythritol 2,4-cyclodiphosphate. 2-Phospho-4-(cytidine 5'-diphospho)-2-C-methyl-D-erythritol <=> 2-C-Methyl-D-erythritol 2,4-cyclodiphosphate + CMP (R05637, EC 4.6.1.12). Catalysed by 2-C-methyl-D-erythritol 2,4-cyclodiphosphate synthase: ispF (SMONO_v1c07850).
(6) 2-C-Methyl-D-erythritol 2,4-cyclodiphosphate => 1-Hydroxy-2-methyl-2-butenyl 4-diphosphate. 2-C-Methyl-D-erythritol 2,4-cyclodiphosphate + 2 Reduced ferredoxin <=> 1-Hydroxy-2-methyl-2-butenyl 4-diphosphate + H2O + 2 Oxidized ferredoxin (R08689, EC 1.17.7.1). Catalysed by (E)-4-hydroxy-3-methylbut-2-enyl-diphosphate synthase: ispG (SMONO_v1c02260). Alternatively: 1-Hydroxy-2-methyl-2-butenyl 4-diphosphate + H2O + Oxidized flavodoxin <=> 2-C-Methyl-D-erythritol 2,4-cyclodiphosphate + Reduced flavodoxin (R10859, EC 1.17.7.3). Catalysed by (E)-4-hydroxy-3-methylbut-2-enyl-diphosphate synthase: ispG.
(7) 1-Hydroxy-2-methyl-2-butenyl 4-diphosphate => Isopentenyl diphosphate. 1-Hydroxy-2-methyl-2-butenyl 4-diphosphate + 2 Reduced ferredoxin + 2 H+ <=> Isopentenyl diphosphate + 2 Oxidized ferredoxin + H2O (R05884, EC 1.17.7.4). Catalysed by 4-hydroxy-3-methylbut-2-en-1-yl diphosphate reductase: ispH (SMONO_v1c05420).
(8) Isopentenyl diphosphate <=> Dimethylallyl diphosphate. Reaction R01123.

[Further reactions]
  1-Hydroxy-2-methyl-2-butenyl 4-diphosphate => Dimethylallyl diphosphate. Dimethylallyl diphosphate + 2 Oxidized ferredoxin + H2O <=> 1-Hydroxy-2-methyl-2-butenyl 4-diphosphate + 2 Reduced ferredoxin + 2 H+ (R08210, EC 1.17.7.4). Catalysed by 4-hydroxy-3-methylbut-2-en-1-yl diphosphate reductase: ispH.
  trans,trans-Farnesyl diphosphate => di-trans,poly-cis-Undecaprenyl diphosphate. trans,trans-Farnesyl diphosphate + 8 Isopentenyl diphosphate <=> di-trans,poly-cis-Undecaprenyl diphosphate + 8 Diphosphate (R06447, EC 2.5.1.31). Catalysed by undecaprenyl diphosphate synthase: uppS (SMONO_v1c05650).
